Folate Metabolism in Lacimicrobium alkaliphilum YelD216
Subsystem of EMBL GEMs Lacimicrobium alkaliphilum YelD216, a genome-scale metabolic model of Lacimicrobium alkaliphilum YelD216. It holds 11 reactions and 8 genes.
The model file names no subsystems; reactions are grouped by the subsystem or pathway that their identifiers have in BiGG, VMH, KEGG or MetaCyc, so a group may be only a fragment of its pathway.

- 7,8-Dihydrofolate + NADP+ ⇌ NADPH + Folate in the cytosol. Dihydrofolate reductase, encoded by WP_062476627.1.
- Glycolaldehyde + H2O + NAD+ → Glycolate + 2 H+ + NADH in the cytosol. Glycolaldehyde dehydrogenase (EC 1.2.1.21), encoded by WP_062482929.1 or WP_062483848.1.
- ATP + 2 Amino 4 hydroxy 6 hydroxymethyl 7 8 dihydropteridine → AMP + H+ + 2 Amino 4 hydroxy 6 hydroxymethyl 7 8 dihydropteridine diphosphate in the cytosol. 2-amino-4-hydroxy-6-hydroxymethyldihydropteridine diphosphokinase, encoded by WP_062481938.1.
- 4-Aminobenzoate + 2 Amino 4 hydroxy 6 hydroxymethyl 7 8 dihydropteridine diphosphate → Dihydropteroate + Diphosphate in the cytosol. Dihydropteroate synthase (EC 2.5.1.15), no gene assigned.
- 5,10-Methylenetetrahydrofolate + NADP+ ⇌ 5,10-Methenyltetrahydrofolate + NADPH in the cytosol. Methylenetetrahydrofolate dehydrogenase (NADP) (EC 1.5.1.5), encoded by WP_062477667.1.
- H2O + 5,10-Methenyltetrahydrofolate ⇌ 10-Formyltetrahydrofolate + H+ in the cytosol. Methenyltetrahydrofolate cyclohydrolase (EC 3.5.4.9), encoded by WP_062477667.1.
- 10-Formyltetrahydrofolate + H2O → Formate + H+ + 5,6,7,8-Tetrahydrofolate in the cytosol. Formyltetrahydrofolate deformylase (EC 3.5.1.10), encoded by WP_062476108.1.
- H2O + 5,10-Methenyltetrahydrofolate → 5-Formyltetrahydrofolate + H+ in the cytosol. Tetrahydrofolate aminomethyltransferase (EC 2.1.2.10), encoded by WP_062481240.1.
- 5-Formyltetrahydrofolate + ATP → ADP + 5,10-Methenyltetrahydrofolate + Phosphate in the cytosol. 5 formethyltetrahydrofolate cyclo ligase (EC 6.3.3.2), no gene assigned.
- 2 H+ + 5,10-Methylenetetrahydrofolate + NADH → 5-Methyltetrahydrofolate + NAD+ in the cytosol. 5,10-methylenetetrahydrofolate reductase (NADH) (EC 1.5.1.20), encoded by WP_062475819.1.
- H+ + 5,10-Methylenetetrahydrofolate + NADH → 5-Methyltetrahydrofolate + NAD+ in the cytosol. 5,10-methylenetetrahydrofolate reductase (NADH) (EC 1.5.1.20), encoded by WP_062475819.1.